Phytohormone action > signalling peptides > NCRP (non-cysteine-rich-peptide) category > DVL/ROT-peptide activity
Manihot esculenta, MapMan bin assignment (MapMan store resource 540)

Identifier: 11.10.1.6
Parent bin: Phytohormone action > signalling peptides > NCRP (non-cysteine-rich-peptide) category
Child terms with annotated genes: Phytohormone action > signalling peptides > NCRP (non-cysteine-rich-peptide) category > DVL/ROT-peptide activity > DVL/RTFL-precursor polypeptide (22)

Phytohormone action > signalling peptides > NCRP (non-cysteine-rich-peptide) category > DVL/ROT-peptide activity > DVL/RTFL-precursor polypeptide (22):
- manes.10g028700
- LOC122724977 (small polypeptide DEVIL 14-like)
- manes.05g073900
- LOC122724457 (small polypeptide DEVIL 16-like)
- LOC122723130 (small polypeptide DEVIL 13-like)
- manes.s018700
- manes.05g021100
- manes.09g067400
- manes.15g022400
- manes.07g117800
- LOC110604245 (small polypeptide DEVIL 3)
- LOC110630075 (small polypeptide DEVIL 13)
- manes.03g185200
- LOC110631201 (small polypeptide DEVIL 4)
- manes.11g010700
- manes.02g066500
- LOC110613903 (small polypeptide DEVIL 19)
- manes.10g049900
- manes.05g139100
- manes.16g065100
- LOC110617509 (small polypeptide DEVIL 4)
- manes.02g005500
